Organism: Syntrophaceticus schinkii. Proteins placed by automatic annotation (unreviewed entries).

Sub-pathway: N(2)-acetyl-L-ornithine from L-glutamate
Step 1 of 4: amino-acid N-acetyltransferase (EC 2.3.1.1); glutamate N-acetyltransferase (EC 2.3.1.35). Genes: argJ (SSCH_740054, A0A0B7MHS2)
  L-glutamate + acetyl-CoA = N-acetyl-L-glutamate + CoA + H(+) [RHEA:24292]
  N(2)-acetyl-L-ornithine + L-glutamate = N-acetyl-L-glutamate + L-ornithine [RHEA:15349]
Step 2 of 4: acetylglutamate kinase (EC 2.7.2.8). Genes: argB (SSCH_740055, A0A0B7MJH1)
  N-acetyl-L-glutamate + ATP = N-acetyl-L-glutamyl 5-phosphate + ADP [RHEA:14629]
Step 3 of 4: N-acetyl-gamma-glutamyl-phosphate reductase (EC 1.2.1.38). Genes: argC (SSCH_740053, A0A0B7MPR2)
  N-acetyl-L-glutamate 5-semialdehyde + phosphate + NADP(+) = N-acetyl-L-glutamyl 5-phosphate + NADPH + H(+) [RHEA:21588]

Not placed at a step:
Other members. Genes: argR (SSCH_630007, A0A0B7MGW4)

Pathway: L-arginine biosynthesis (amino-acid biosynthesis) in Syntrophaceticus schinkii.
